Organism: Oryza sativa Kitaake
Source: MapMan bin assignment (PLAZA 5.0)

Genes assigned to this bin (2):
- OsKitaake04g313900
- OsKitaake08g144200

MapMan bin: RNA processing > RNA 3'-end processing > mRNA polyadenylation > Cleavage Factor I (CF-Im) complex > component CPFS5/CFIm25
Identifier: 16.3.1.4.1
Parent bin: RNA processing > RNA 3'-end processing > mRNA polyadenylation > Cleavage Factor I (CF-Im) complex
